Protein biosynthesis > ribosome biogenesis > large ribosomal subunit (LSU) > LSU processome > pre-60S ribosomal subunit nuclear export > NOC export complexes > component NOC2
Prasinoderma coloniale, MapMan bin assignment (PLAZA 5.0)

Identifier: 17.1.2.2.2.1.2
Parent bin: Protein biosynthesis > ribosome biogenesis > large ribosomal subunit (LSU) > LSU processome > pre-60S ribosomal subunit nuclear export > NOC export complexes

Genes assigned to this bin (1):
- PRCOL_00006336
